Pathway: Longevity regulating pathway - multiple species - Loxodonta africana (African savanna elephant)
KEGG pathway lav04213
Organism: Loxodonta africana (African savanna elephant) (Eukaryotes > Animals > Mammals > Proboscidea)
Genes are placed on KEGG's reference pathway by orthology. The organism may not use every step.
Class: Organismal Systems > Aging

Aging is a complex process of accumulation of molecular, cellular, and organ damage, leading to loss of function and increased vulnerability to disease and death. Despite the complexity of aging, recent work has shown that dietary restriction (DR) and genetic down-regulation of nutrient-sensing pathways, namely IIS (insulin/insulin-like growth factor signalling) and TOR (target-of- rapamycin) can substantially increase healthy life span of laboratory model organisms. These nutrient signaling pathways are conserved in various organisms. In worms, flies, and mammals, DR reduces signalling through IIS/TOR pathways, deactivating the PI3K/Akt/TOR intracellular signalling cascade and consequently activating the antiaging FOXO family transcription factor(s). In yeast, the effects of DR on life- span extension are associated with reduced activities of the TOR/Sch9 and Ras/PKA pathways and require the serine-threonine kinase Rim15 and transcription factors Gis1 and Msn2/4. These transcription factors (FOXO, DAF-16, Gis1, and Msn2/4) transactivate genes involved in resistance to oxidative stress, energy metabolism, DNA damage repair, glucose metabolism, autophagy and protection of proteins by chaperones.

Interactions and regulation (reference wiring, genes placed by orthology)
  INS activates INSR.
  INSR activates IRS1 group (IRS1, IRS2, IRS4, 100660353 [IRS3]).
  IRS1 group activates PIK3CA group (PIK3CA, PIK3CB, PIK3CD, PIK3R1, PIK3R2, PIK3R3).
  PIK3CA group activates Phosphatidylinositol-3,4,5-trisphosphate.
  Phosphatidylinositol-3,4,5-trisphosphate activates AKT2/AKT3/AKT1.
  AKT2/AKT3/AKT1 activates ADCY1 group (ADCY1, ADCY2, ADCY3, ADCY4, ADCY5, ADCY6, ADCY7, ADCY8, ADCY9).
  AKT2/AKT3/AKT1 inhibits FOXO1/FOXO3 by phosphorylation.
  AKT2/AKT3/AKT1 activates MTOR/RPTOR/AKT1S1 by phosphorylation.
  AKT2/AKT3/AKT1 indirectly activates PRKAA1 group (PRKAA1, PRKAA2, PRKAB2, PRKAB1, PRKAG1, PRKAG3, PRKAG2).
  ADCY1 group activates 3',5'-Cyclic AMP.
  3',5'-Cyclic AMP activates PRKACB/PRKACA.
  PRKACB/PRKACA inhibits FOXO1/FOXO3 by phosphorylation.
  FOXO1/FOXO3 induces expression of SOD2, CAT and ATG5.
  PRKAA1 group inhibits MTOR/RPTOR/AKT1S1.
  MTOR/RPTOR/AKT1S1 activates RPS6KB1/RPS6KB2 by phosphorylation.
  IGF1 activates IGF1R.
  IGF1R activates KRAS/NRAS.
  KRAS/NRAS activates PIK3CA group.
  INS/IGF1 activates IGF1R.
  IGF1R activates IRS1 and PIK3CA group.
  IRS1 activates PIK3CA group.
  AKT2/AKT3/AKT1 inhibits FOXO3 by phosphorylation.
  AKT2/AKT3/AKT1 activates MTOR/RPTOR by phosphorylation.
  FOXO3 induces expression of SOD2/SOD1 and HSPA1A group (HSPA1A, HSPA8, HSPA6, CRYAB, 100669618 [HSPA1_6_8], 104847136 [HSPA1_6_8]).
  MTOR/RPTOR activates RPS6KB1/RPS6KB2 by phosphorylation.
  MTOR/RPTOR inhibits EIF4EBP2.
  EIF4EBP2 induces expression of SOD2/SOD1 and HSPA1A group.
  SIRT1 activates FOXO1/FOXO3.
  PRKAA1 group inhibits MTOR/RPTOR.
  HDAC2/HDAC1 indirectly inhibits SIRT1.
  INSR activates IRS1 and PIK3CA/PIK3CB/PIK3CD.
  IRS1 activates PIK3CA/PIK3CB/PIK3CD.
  PIK3CA/PIK3CB/PIK3CD activates Phosphatidylinositol-3,4,5-trisphosphate.
  RPS6KB1/RPS6KB2 inhibits FOXA2.
  FOXA2 induces expression of SOD2 and CAT.
  FOXO3 induces expression of SOD2 and CAT.
  SIRT1 activates FOXO3.

Genes
  INS (100661112): insulin [K04526]
  INSR (100668116): LOW QUALITY PROTEIN: insulin receptor [K04527; EC 2.7.10.1]
  IGF1 (100664710): insulin-like growth factor I isoform X1 [K05459]
  IGF1R (100655087): insulin-like growth factor 1 receptor [K05087; EC 2.7.10.1]
  IRS1 (100664968): insulin receptor substrate 1 [K16172]
  IRS2 (100676904): insulin receptor substrate 2 isoform X3 [K07187]
  100660353: insulin receptor substrate 3 [K17445]
  IRS4 (100667324): LOW QUALITY PROTEIN: insulin receptor substrate 4 [K17446]
  KRAS (100661512): GTPase KRas isoform X2 [K07827]
  NRAS (100659051): GTPase NRas [K07828]
  PIK3CA (100657948): phosphatidylinositol 4,5-bisphosphate 3-kinase catalytic subunit alpha isoform [K00922; EC 2.7.1.153]
  PIK3CB (100658340): phosphatidylinositol 4,5-bisphosphate 3-kinase catalytic subunit beta isoform isoform X1 [K00922; EC 2.7.1.153]
  PIK3CD (100666266): phosphatidylinositol 4,5-bisphosphate 3-kinase catalytic subunit delta isoform [K00922; EC 2.7.1.153]
  PIK3R1 (100653731): phosphatidylinositol 3-kinase regulatory subunit alpha isoform X1 [K02649]
  PIK3R2 (100665045): phosphatidylinositol 3-kinase regulatory subunit beta [K02649]
  PIK3R3 (100675496): phosphatidylinositol 3-kinase regulatory subunit gamma [K02649]
  AKT2 (100663184): RAC-beta serine/threonine-protein kinase isoform X1 [K04456; EC 2.7.11.1]
  AKT3 (100657536): RAC-gamma serine/threonine-protein kinase isoform X2 [K04456; EC 2.7.11.1]
  AKT1 (100660187): RAC-alpha serine/threonine-protein kinase [K04456; EC 2.7.11.1]
  ADCY1 (100671072): adenylate cyclase type 1 [K08041; EC 4.6.1.1]
  ADCY2 (100673570): LOW QUALITY PROTEIN: adenylate cyclase type 2 [K08042; EC 4.6.1.1]
  ADCY3 (100674724): adenylate cyclase type 3 [K08043; EC 4.6.1.1]
  ADCY4 (100675525): adenylate cyclase type 4 [K08044; EC 4.6.1.1]
  ADCY5 (100670244): LOW QUALITY PROTEIN: adenylate cyclase type 5 [K08045; EC 4.6.1.1]
  ADCY6 (100653532): adenylate cyclase type 6 isoform X1 [K08046; EC 4.6.1.1]
  ADCY7 (100653771): adenylate cyclase type 7 isoform X1 [K08047; EC 4.6.1.1]
  ADCY8 (100661616): adenylate cyclase type 8 [K08048; EC 4.6.1.1]
  ADCY9 (100663448): LOW QUALITY PROTEIN: adenylate cyclase type 9 [K08049; EC 4.6.1.1]
  PRKACB (100656966): cAMP-dependent protein kinase catalytic subunit beta isoform X1 [K04345; EC 2.7.11.11]
  PRKACA (100674245): cAMP-dependent protein kinase catalytic subunit alpha [K04345; EC 2.7.11.11]
  FOXO1 (100655740): forkhead box protein O1 [K07201]
  FOXO3 (100657588): forkhead box protein O3 [K09408]
  SOD2 (100663174): superoxide dismutase [Mn], mitochondrial [K04564; EC 1.15.1.1]
  CAT (100673484): catalase [K03781; EC 1.11.1.6]
  ATG5 (100660638): autophagy protein 5 isoform X4 [K08339]
  PRKAA1 (100659413): 5'-AMP-activated protein kinase catalytic subunit alpha-1 isoform X2 [K07198; EC 2.7.11.31]
  PRKAA2 (100671280): 5'-AMP-activated protein kinase catalytic subunit alpha-2 isoform X1 [K07198; EC 2.7.11.31]
  PRKAB2 (100665273): 5'-AMP-activated protein kinase subunit beta-2 isoform X1 [K07199]
  PRKAB1 (100676546): 5'-AMP-activated protein kinase subunit beta-1 [K07199]
  PRKAG1 (100669727): 5'-AMP-activated protein kinase subunit gamma-1 isoform X2 [K07200]
  PRKAG3 (100675348): 5'-AMP-activated protein kinase subunit gamma-3 [K07200]
  PRKAG2 (100672035): 5'-AMP-activated protein kinase subunit gamma-2 [K07200]
  MTOR (100660112): LOW QUALITY PROTEIN: serine/threonine-protein kinase mTOR [K07203; EC 2.7.11.1]
  RPTOR (100657753): regulatory-associated protein of mTOR isoform X1 [K07204]
  AKT1S1 (100671446): proline-rich AKT1 substrate 1 isoform X2 [K16184]
  RPS6KB1 (100653946): ribosomal protein S6 kinase beta-1 isoform X1 [K04688; EC 2.7.11.1]
  RPS6KB2 (100671034): ribosomal protein S6 kinase beta-2 isoform X1 [K04688; EC 2.7.11.1]
  SIRT1 (100667672): LOW QUALITY PROTEIN: NAD-dependent protein deacetylase sirtuin-1 [K11411; EC 2.3.1.286]
  SOD1 (100675187): superoxide dismutase [Cu-Zn] [K04565; EC 1.15.1.1]
  EIF4EBP2 (100671084): eukaryotic translation initiation factor 4E-binding protein 2 [K18644]
  HSPA1A (100669335): heat shock 70 kDa protein 1A [K03283]
  100669618: heat shock 70 kDa protein 1-like [K03283]
  HSPA8 (100663257): heat shock cognate 71 kDa protein [K03283]
  104847136: heat shock 70 kDa protein 1-like [K03283]
  HSPA6 (100656420): LOW QUALITY PROTEIN: heat shock 70 kDa protein 6 [K03283]
  CRYAB (100666383): alpha-crystallin B chain [K09542]
  HDAC2 (100673540): LOW QUALITY PROTEIN: histone deacetylase 2 [K06067; EC 3.5.1.98]
  HDAC1 (100666845): histone deacetylase 1 isoform X2 [K06067; EC 3.5.1.98]
  FOXA2 (100670717): LOW QUALITY PROTEIN: hepatocyte nuclear factor 3-beta [K08035]
  CLPB (100673715): caseinolytic peptidase B protein homolog isoform X1 [K03695]

Compounds on the reference map, across all species
3',5'-Cyclic AMP; Phosphatidylinositol-3,4,5-trisphosphate

Related pathways
  FoxO signaling pathway; mTOR signaling pathway; PI3K-Akt signaling pathway; AMPK signaling pathway; Longevity regulating pathway; Insulin signaling pathway
